AMP biosynthesis via de novo pathway in Wigglesworthia glossinidia endosymbiont of Glossina brevipalpis

Class: Purine metabolism. Proteins placed by automatic annotation (unreviewed entries).

Sub-pathway: AMP from IMP
Step 2 of 2: adenylosuccinate lyase (EC 4.3.2.2). Genes: purB (Q8D398)
  N(6)-(1,2-dicarboxyethyl)-AMP = fumarate + AMP [RHEA:16853]
  (2S)-2-[5-amino-1-(5-phospho-beta-D-ribosyl)imidazole-4-carboxamido]succinate = 5-amino-1-(5-phospho-beta-D-ribosyl)imidazole-4-carboxamide + fumarate [RHEA:23920]
